Bacterial secretion system - Croceicoccus marinus
KEGG pathway cman03070
Organism: Croceicoccus marinus (Prokaryotes > Bacteria > Alphaproteobacteria > Croceicoccus)
The steps and any description are KEGG's general ones. This genome's genes are matched to them by orthology.
Class: Environmental Information Processing > Membrane transport

Gram-negative bacteria secrete a wide range of proteins whose functions include biogenesis of organelles, such as pilli and flagella, nutrient acquisition, virulence, and efflux of drugs and other toxins. Six distinct secretion systems have been shown to mediate protein export through the inner and outer membranes of Gram-negative bacteria. These pathways are highly conserved throughout the Gram-negative bacterial species. In Gram-positive bacteria, secreted proteins are commonly translocated across the single membrane by the Sec pathway or the two-arginine (Tat) pathway.

## Genes
* A9D14_13425: hypothetical protein [K12340]
* A9D14_08745: type II secretion system protein GspD [K02453]
* A9D14_08750: hypothetical protein [K02452]
* A9D14_08735: type II secretion system protein GspF [K02455]
* A9D14_08730: type II secretion system protein GspG [K02456]
* A9D14_08105: type II secretion system protein GspH [K02457]
* A9D14_08100: type II secretion system protein GspI [K02458]
* A9D14_08095: type II secretion system protein GspJ [K02459]
* A9D14_08090: hypothetical protein [K02460]
* A9D14_08725: hypothetical protein [K02461]
* A9D14_08720: hypothetical protein [K02462]
* A9D14_08740: type II secretion system protein GspE [K02454; EC 7.4.2.8]
* A9D14_08570: protein-export membrane protein SecD [K03072]
* A9D14_08565: protein-export membrane protein SecF [K03074]
* A9D14_01290: preprotein translocase subunit SecE [K03073]
* A9D14_05460: preprotein translocase subunit SecG [K03075]
* A9D14_04155: preprotein translocase subunit SecY [K03076]
* A9D14_08575: preprotein translocase subunit YajC [K03210]
* A9D14_12685: membrane protein insertase YidC [K03217]
* A9D14_04740: preprotein translocase subunit SecA [K03070; EC 7.4.2.8]
* A9D14_08035: signal recognition particle-docking protein FtsY [K03110]
* A9D14_14285: protein-export chaperone SecB [K03071]
* A9D14_08015: signal recognition particle protein [K03106; EC 3.6.5.4]
* A9D14_10590: hypothetical protein [K03116]
* A9D14_10585: twin arginine-targeting protein translocase TatB [K03117]
* A9D14_10580: twin arginine-targeting protein translocase TatC [K03118]
